# Integrated stress response (ISR) signaling pathway - Dyadobacter pollutisoli
KEGG pathway dpf04156
Organism: Dyadobacter pollutisoli (Prokaryotes > Bacteria > Bacteroidota > Dyadobacter)
The steps and any description are KEGG's general ones. This genome's genes are matched to them by orthology.
Class: Cellular Processes > Cell growth and death

Genes:
htpG (ON006_00125): molecular chaperone HtpG [K04079]
ON006_09895: tRNA-Met [K14230]
ON006_20220: tRNA-Ile [K14230]
ON006_25425: tRNA-Met [K14230]
dnaK (ON006_10850): molecular chaperone DnaK [K04043]
groL (ON006_31875): chaperonin GroEL [K04077; EC 5.6.1.7]
